Gene list: KEGG_DEOXYRIBONUCLEASE_V
Species: Populus trichocarpa
Database: PlantGSEA
Description: deoxyribonuclease V

Genes (1):
Potri.018G001000
